One subsystem of EMBL GEMs Nonomuraea maritima CGMCC 4 5681, a genome-scale metabolic model of Nonomuraea maritima CGMCC 4 5681: 4 reactions.
The model file names no subsystems; reactions are grouped by the subsystem or pathway that their identifiers have in BiGG, VMH, KEGG or MetaCyc, so a group may be only a fragment of its pathway.

1. Galactosyltransferase LPS O antigen biosynthesis
   Undecaprenyl phosphate + UDPgalactose -> UMP + Undecaprenyl-diphosphate-galactose  (cytosol)

2. Rhamnosyl transferase LPS O antigen biosynthesis
   DTDP-L-rhamnose + Undecaprenyl-diphosphate-galactose -> DTDP + H+ + Undecaprenyl-diphosphate-galactose-rhamnose  (cytosol)

3. Mannosyl transferase LPS O antigen biosynthesis
   GDP-D-mannose + Undecaprenyl-diphosphate-galactose-rhamnose -> GDP + H+ + Undecaprenyl-diphosphate-galactose-rhamnose-mannose  (cytosol)

4. Abequosyl transferase LPS O antigen biosynthesis
   Undecaprenyl-diphosphate-galactose-rhamnose-mannose + CDP-abequose -> CDP + H+ + Undecaprenyl diphosphate galactose-rhamnose-mannose-abequose  (cytosol)

Subsystem: Lipopolysaccharide Biosynthesis / Recycling